(R)-pantothenate biosynthesis in Actinomyces weissii

Class: Cofactor biosynthesis. Proteins placed by automatic annotation (unreviewed entries).

Sub-pathway: (R)-pantoate from 3-methyl-2-oxobutanoate
Step 1 of 2: 3-methyl-2-oxobutanoate hydroxymethyltransferase (EC 2.1.2.11). Genes: panB (JG540_04665, A0A7T7S2Z9)
  (6R)-5,10-methylene-5,6,7,8-tetrahydrofolate + 3-methyl-2-oxobutanoate + H2O = 2-dehydropantoate + (6S)-5,6,7,8-tetrahydrofolate [RHEA:11824]

Sub-pathway: beta-alanine from L-aspartate
Step 1 of 1: aspartate 1-decarboxylase (EC 4.1.1.11). Genes: panD (JG540_01915, A0A7T7S2P4)
  L-aspartate + H(+) = beta-alanine + CO2 [RHEA:19497]

Sub-pathway: (R)-pantothenate from (R)-pantoate and beta-alanine
Step 1 of 1: pantoate--beta-alanine ligase (AMP-forming) (EC 6.3.2.1). Genes: panC (JG540_01920, A0A7T7S2G5)
  (R)-pantoate + beta-alanine + ATP = (R)-pantothenate + AMP + diphosphate + H(+) [RHEA:10912]
